# Vitamin B6 metabolism - Kerstersia gyiorum
KEGG pathway kgy00750
Organism: Kerstersia gyiorum (Prokaryotes > Bacteria > Betaproteobacteria > Kerstersia)
Genes are placed on KEGG's reference pathway by orthology. The organism may not use every step.
Class: Metabolism > Metabolism of cofactors and vitamins

## Pyridoxal phosphate biosynthesis, erythrose-4P => pyridoxal-P (module M00124, partly present)
1) D-Erythrose 4-phosphate <=> 4-Phospho-D-erythronate. Reaction R01825. No gene is listed for this step.
2) 4-Phospho-D-erythronate <=> 2-Oxo-3-hydroxy-4-phosphobutanoate. Reaction R04210. No gene is listed for this step.
3) 2-Oxo-3-hydroxy-4-phosphobutanoate <=> O-Phospho-4-hydroxy-L-threonine. O-Phospho-4-hydroxy-L-threonine + 2-Oxoglutarate <=> 2-Oxo-3-hydroxy-4-phosphobutanoate + L-Glutamate (R05085, EC 2.6.1.52). Catalysed by phosphoserine aminotransferase: serC (EHF36_14815), serC (EHF36_12650).
4) O-Phospho-4-hydroxy-L-threonine => 2-Amino-3-oxo-4-phosphonooxybutyrate. O-Phospho-4-hydroxy-L-threonine + NAD+ <=> 2-Amino-3-oxo-4-phosphonooxybutyrate + NADH + H+ (R05681, EC 1.1.1.262). Catalysed by 4-hydroxythreonine-4-phosphate dehydrogenase: pdxA (EHF36_10985).
5) 2-Amino-3-oxo-4-phosphonooxybutyrate => 3-Amino-2-oxopropyl phosphate. 2-Amino-3-oxo-4-phosphonooxybutyrate <=> 3-Amino-2-oxopropyl phosphate + CO2 (R07406, EC 1.1.1.262). Catalysed by 4-hydroxythreonine-4-phosphate dehydrogenase: pdxA.
6) 3-Amino-2-oxopropyl phosphate => Pyridoxine phosphate. 3-Amino-2-oxopropyl phosphate + 1-Deoxy-D-xylulose 5-phosphate <=> Pyridoxine phosphate + Orthophosphate + 2 H2O (R05838, EC 2.6.99.2). Catalysed by pyridoxine 5-phosphate synthase: EHF36_11595.
7) Pyridoxine phosphate => Pyridoxal phosphate. Pyridoxine phosphate + Oxygen <=> Hydrogen peroxide + Pyridoxal phosphate (R00278, EC 1.4.3.5). Catalysed by pyridoxamine 5'-phosphate oxidase: pdxH (EHF36_02800).

## Further reactions
- O-Phospho-4-hydroxy-L-threonine => 4-Hydroxy-L-threonine. O-Phospho-4-hydroxy-L-threonine + H2O <=> 4-Hydroxy-L-threonine + Orthophosphate (R05086, EC 4.2.3.1). Catalysed by threonine synthase: EHF36_11410.
- Pyridoxal => Pyridoxal phosphate. ATP + Pyridoxal <=> ADP + Pyridoxal phosphate (R00174, EC 2.7.1.35). Catalysed by pyridoxine kinase: EHF36_14850, EHF36_15260.
- Pyridoxine <=> Pyridoxal. Pyridoxine + Oxygen <=> Pyridoxal + Hydrogen peroxide (R01711, EC 1.4.3.5). Catalysed by pyridoxamine 5'-phosphate oxidase: pdxH.
- Pyridoxine => Pyridoxine phosphate. ATP + Pyridoxine <=> ADP + Pyridoxine phosphate (R01909, EC 2.7.1.35). Catalysed by pyridoxine kinase: EHF36_14850, EHF36_15260.
- Pyridoxamine phosphate => Pyridoxal phosphate. Pyridoxamine phosphate + H2O + Oxygen <=> Pyridoxal phosphate + Ammonia + Hydrogen peroxide (R00277, EC 1.4.3.5). Catalysed by pyridoxamine 5'-phosphate oxidase: pdxH.
- Pyridoxamine <=> Pyridoxal. Pyridoxamine + H2O + Oxygen <=> Pyridoxal + Ammonia + Hydrogen peroxide (R01710, EC 1.4.3.5). Catalysed by pyridoxamine 5'-phosphate oxidase: pdxH.
- Pyridoxamine => Pyridoxamine phosphate. ATP + Pyridoxamine <=> ADP + Pyridoxamine phosphate (R02493, EC 2.7.1.35). Catalysed by pyridoxine kinase: EHF36_14850, EHF36_15260.
